Virion - Adenovirus - Arvicanthis niloticus (African grass rat)
KEGG pathway anu03267
Organism: Arvicanthis niloticus (African grass rat) (Eukaryotes > Animals > Mammals > Rodents)
Projected from a reference pathway through KEGG orthologs, so not all of it need apply to this organism.
Class: Genetic Information Processing > Information processing in viruses

Genes
- Cd46 (117716205): membrane cofactor protein [K04007]
- 117724671: membrane cofactor protein-like [K04007]
- 117724672: membrane cofactor protein-like [K04007]
- Cd80 (117718031): T-lymphocyte activation antigen CD80 [K05412]
- Cd86 (117718089): T-lymphocyte activation antigen CD86 [K05413]
- Cxadr (117717788): coxsackievirus and adenovirus receptor [K06788]
